PpGpp biosynthesis in Gracilibacillus salitolerans

Class: Purine metabolism. Proteins placed by automatic annotation (unreviewed entries).

Sub-pathway: ppGpp from GTP
Step 1 of 2: GTP diphosphokinase (EC 2.7.6.5). Genes: GI584_13935 (A0A5Q2TJH0)
  GTP + ATP = guanosine 3'-diphosphate 5'-triphosphate + AMP [RHEA:22088]

Not placed at a step:
Other members. Genes: GI584_01640 (A0A5Q2TFB3), GI584_16855 (A0A5Q2TNL9)
